# Aminoacyl-tRNA biosynthesis - Facklamia hominis
KEGG pathway fhm00970
Organism: Facklamia hominis (Prokaryotes > Bacteria > Bacilli > Facklamia)
Projected from a reference pathway through KEGG orthologs, so not all of it need apply to this organism.
Class: Genetic Information Processing > Translation

Reactions
L-Alanine => L-Alanyl-tRNA. ATP + L-Alanine + tRNA(Ala) <=> AMP + Diphosphate + L-Alanyl-tRNA (R03038, EC 6.1.1.7). Catalysed by alanyl-tRNA synthetase: alaS (R0V13_05745), R0V13_07925.
L-Arginine => L-Arginyl-tRNA(Arg). ATP + L-Arginine + tRNA(Arg) <=> AMP + Diphosphate + L-Arginyl-tRNA(Arg) (R03646, EC 6.1.1.19). Catalysed by arginyl-tRNA synthetase: argS (R0V13_03810).
L-Asparagine => L-Asparaginyl-tRNA(Asn). ATP + L-Asparagine + tRNA(Asn) <=> AMP + Diphosphate + L-Asparaginyl-tRNA(Asn) (R03648, EC 6.1.1.22). Catalysed by asparaginyl-tRNA synthetase: asnS (R0V13_05165).
L-Asparaginyl-tRNA(Asn) => L-Aspartyl-tRNA(Asn). L-Asparaginyl-tRNA(Asn) + L-Glutamate + Orthophosphate + ADP <=> L-Aspartyl-tRNA(Asn) + L-Glutamine + ATP + H2O (R04212, EC 6.3.5.6). Catalysed by aspartyl-tRNA(Asn)/glutamyl-tRNA(Gln) amidotransferase subunit A: gatA (R0V13_01845); aspartyl-tRNA(Asn)/glutamyl-tRNA(Gln) amidotransferase subunit B: gatB (R0V13_01850); aspartyl-tRNA(Asn)/glutamyl-tRNA(Gln) amidotransferase subunit C: gatC (R0V13_01840).
L-Cysteine => L-Cysteinyl-tRNA(Cys). ATP + L-Cysteine + tRNA(Cys) <=> AMP + Diphosphate + L-Cysteinyl-tRNA(Cys) (R03650, EC 6.1.1.16). Catalysed by cysteinyl-tRNA synthetase: cysS (R0V13_00270).
L-Glutamate => L-Glutamyl-tRNA(Gln). ATP + L-Glutamate + tRNA(Gln) <=> AMP + Diphosphate + L-Glutamyl-tRNA(Gln) (R03651, EC 6.1.1.24). Catalysed by nondiscriminating glutamyl-tRNA synthetase: gltX (R0V13_00120).
Glutaminyl-tRNA => L-Glutamyl-tRNA(Gln). Glutaminyl-tRNA + L-Glutamate + Orthophosphate + ADP <=> L-Glutamyl-tRNA(Gln) + L-Glutamine + ATP + H2O (R03905, EC 6.3.5.7). Catalysed by aspartyl-tRNA(Asn)/glutamyl-tRNA(Gln) amidotransferase subunit A: gatA; aspartyl-tRNA(Asn)/glutamyl-tRNA(Gln) amidotransferase subunit B: gatB; aspartyl-tRNA(Asn)/glutamyl-tRNA(Gln) amidotransferase subunit C: gatC.
Glycine => Glycyl-tRNA(Gly). ATP + Glycine + tRNA(Gly) <=> AMP + Diphosphate + Glycyl-tRNA(Gly) (R03654, EC 6.1.1.14). Catalysed by glycyl-tRNA synthetase alpha chain: glyQ (R0V13_03895); glycyl-tRNA synthetase beta chain: glyS (R0V13_03900).
L-Leucine => L-Leucyl-tRNA. ATP + L-Leucine + tRNA(Leu) <=> AMP + Diphosphate + L-Leucyl-tRNA (R03657, EC 6.1.1.4). Catalysed by leucyl-tRNA synthetase: leuS (R0V13_06280).
L-Lysine => L-Lysyl-tRNA. ATP + L-Lysine + tRNA(Lys) <=> AMP + Diphosphate + L-Lysyl-tRNA (R03658, EC 6.1.1.6). Catalysed by lysyl-tRNA synthetase, class II: lysS (R0V13_09950).
L-Methionine => L-Methionyl-tRNA. ATP + L-Methionine + tRNA(Met) <=> AMP + Diphosphate + L-Methionyl-tRNA (R03659, EC 6.1.1.10). Catalysed by methionyl-tRNA synthetase: metG (R0V13_10015).
L-Phenylalanine => L-Phenylalanyl-tRNA(Phe). ATP + L-Phenylalanine + tRNA(Phe) <=> AMP + Diphosphate + L-Phenylalanyl-tRNA(Phe) (R03660, EC 6.1.1.20). Catalysed by phenylalanyl-tRNA synthetase alpha chain: pheS (R0V13_03160); phenylalanyl-tRNA synthetase beta chain: pheT (R0V13_03165).
L-Proline => L-Prolyl-tRNA(Pro). ATP + L-Proline + tRNA(Pro) <=> AMP + Diphosphate + L-Prolyl-tRNA(Pro) (R03661, EC 6.1.1.15). Catalysed by prolyl-tRNA synthetase: proS (R0V13_00510).
L-Serine => L-Seryl-tRNA(Ser). ATP + L-Serine + tRNA(Ser) <=> AMP + Diphosphate + L-Seryl-tRNA(Ser) (R03662, EC 6.1.1.11). Catalysed by seryl-tRNA synthetase: serS (R0V13_06815).
L-Threonine => L-Threonyl-tRNA(Thr). ATP + L-Threonine + tRNA(Thr) <=> AMP + Diphosphate + L-Threonyl-tRNA(Thr) (R03663, EC 6.1.1.3). Catalysed by threonyl-tRNA synthetase: thrS (R0V13_02135).
L-Tryptophan => L-Tryptophanyl-tRNA(Trp). ATP + L-Tryptophan + tRNA(Trp) <=> AMP + Diphosphate + L-Tryptophanyl-tRNA(Trp) (R03664, EC 6.1.1.2). Catalysed by tryptophanyl-tRNA synthetase: trpS (R0V13_02045).
L-Valine => L-Valyl-tRNA(Val). ATP + L-Valine + tRNA(Val) <=> AMP + Diphosphate + L-Valyl-tRNA(Val) (R03665, EC 6.1.1.9). Catalysed by valyl-tRNA synthetase: R0V13_04180.
L-Aspartate => L-Aspartyl-tRNA(Asp). tRNA(Asp) + L-Aspartate + ATP <=> L-Aspartyl-tRNA(Asp) + Diphosphate + AMP (R05577, EC 6.1.1.12). Catalysed by aspartyl-tRNA synthetase: aspS (R0V13_03765).
L-Glutamate => L-Glutamyl-tRNA(Glu). tRNA(Glu) + L-Glutamate + ATP <=> L-Glutamyl-tRNA(Glu) + Diphosphate + AMP (R05578, EC 6.1.1.24). Catalysed by nondiscriminating glutamyl-tRNA synthetase: gltX.
L-Serine => L-Seryl-tRNA(Sec). ATP + L-Serine + tRNA(Sec) <=> AMP + Diphosphate + L-Seryl-tRNA(Sec) (R08218, EC 6.1.1.11). Catalysed by seryl-tRNA synthetase: serS.
L-Seryl-tRNA(Sec) => L-Selenocysteinyl-tRNA(Sec). L-Seryl-tRNA(Sec) + Selenophosphoric acid <=> L-Selenocysteinyl-tRNA(Sec) + Orthophosphate (R08219, EC 2.9.1.1). Catalysed by L-seryl-tRNA(Ser) seleniumtransferase: selA (R0V13_03125).

Other genes on the map
R0V13_01575: tRNA-Ala [K14218]
R0V13_02500: tRNA-Ala [K14218]
R0V13_06385: tRNA-Ala [K14218]
R0V13_00965: tRNA-Arg [K14219]
R0V13_02725: tRNA-Arg [K14219]
R0V13_06395: tRNA-Arg [K14219]
R0V13_06400: tRNA-Arg [K14219]
R0V13_06605: tRNA-Arg [K14219]
R0V13_01590: tRNA-Asn [K14220]
R0V13_10145: tRNA-Asn [K14220]
R0V13_01610: tRNA-Asp [K14221]
R0V13_06330: tRNA-Asp [K14221]
R0V13_01640: tRNA-Cys [K14222]
R0V13_01635: tRNA-Gln [K14223]
R0V13_01600: tRNA-Glu [K14224]
R0V13_06345: tRNA-Glu [K14224]
R0V13_06325: tRNA-Gly [K14225]
R0V13_06360: tRNA-Gly [K14225]
R0V13_06410: tRNA-Gly [K14225]
R0V13_01630: tRNA-His [K14226]
R0V13_01570: tRNA-Ile [K14227]
R0V13_06355: tRNA-Ile [K14227]
R0V13_01645: tRNA-Leu [K14228]
R0V13_01695: tRNA-Leu [K14228]
R0V13_05795: tRNA-Leu [K14228]
R0V13_06405: tRNA-Leu [K14228]
R0V13_06420: tRNA-Leu [K14228]
R0V13_02360: tRNA-Lys [K14229]
R0V13_06425: tRNA-Lys [K14229]
R0V13_06335: tRNA-Met [K14230]
R0V13_06365: tRNA-Met [K14230]
R0V13_06375: tRNA-Ile [K14230]
R0V13_06380: tRNA-Met [K14230]
R0V13_01615: tRNA-Phe [K14231]
R0V13_06390: tRNA-Pro [K14232]
R0V13_08715: tRNA-Pro [K14232]
R0V13_05660: tRNA-Ser [K14233]
R0V13_06340: tRNA-Ser [K14233]
R0V13_06350: tRNA-Ser [K14233]
R0V13_06370: tRNA-Ser [K14233]
R0V13_00610: tRNA-Thr [K14234]
R0V13_06415: tRNA-Thr [K14234]
R0V13_10140: tRNA-Thr [K14234]
R0V13_01625: tRNA-Trp [K14235]
R0V13_01620: tRNA-Tyr [K14236]
R0V13_01605: tRNA-Val [K14237]
R0V13_06430: tRNA-Val [K14237]
R0V13_03100: tRNA-Sec [K14238]
